# MRFAP1
Organism: Homo sapiens

Predicted complexes listed under this subunit:
- TMEM187, MRFAP1 [hu.MAP3]
- MRFAP1L1, MRFAP1 [hu.MAP3]
- CAVIN3, MRFAP1L1, MRFAP1 [hu.MAP3]
- TMEM187, MRFAP1L1, ZNF337, MRFAP1 [hu.MAP3]